# Vesicle trafficking > post-Golgi trafficking > clathrin coated vesicle (CCV) machinery > AP-4 vacuole cargo adaptor complex

Organism: Cardamine hirsuta
Source: MapMan bin assignment (PLAZA 5.0)

Vesicle trafficking > post-Golgi trafficking > clathrin coated vesicle (CCV) machinery > AP-4 vacuole cargo adaptor complex > large subunit epsilon (AP4E) (1):
CARHR031030

Vesicle trafficking > post-Golgi trafficking > clathrin coated vesicle (CCV) machinery > AP-4 vacuole cargo adaptor complex > large subunit beta (AP4B) (1):
CARHR201730

Vesicle trafficking > post-Golgi trafficking > clathrin coated vesicle (CCV) machinery > AP-4 vacuole cargo adaptor complex > small subunit sigma (AP4S) (1):
- CARHR110250

Identifier: 22.3.1.5
Parent bin: Vesicle trafficking > post-Golgi trafficking > clathrin coated vesicle (CCV) machinery
Child terms with annotated genes: Vesicle trafficking > post-Golgi trafficking > clathrin coated vesicle (CCV) machinery > AP-4 vacuole cargo adaptor complex > large subunit epsilon (AP4E) (1); Vesicle trafficking > post-Golgi trafficking > clathrin coated vesicle (CCV) machinery > AP-4 vacuole cargo adaptor complex > large subunit beta (AP4B) (1); Vesicle trafficking > post-Golgi trafficking > clathrin coated vesicle (CCV) machinery > AP-4 vacuole cargo adaptor complex > small subunit sigma (AP4S) (1)
